Pathway: Pyruvate metabolism - Leptospira kmetyi
KEGG pathway lkm00620
Organism: Leptospira kmetyi (Prokaryotes > Bacteria > Spirochaetota > Leptospira)
Genes are placed on KEGG's reference pathway by orthology. The organism may not use every step.
Class: Metabolism > Carbohydrate metabolism

Pyruvate oxidation, pyruvate => acetyl-CoA (module M00307, complete in this genome)
(1) Pyruvate + Thiamin diphosphate => 2-(alpha-Hydroxyethyl)thiamine diphosphate. Pyruvate + Thiamin diphosphate <=> 2-(alpha-Hydroxyethyl)thiamine diphosphate + CO2 (R00014, EC 1.2.4.1). Catalysed by pyruvate dehydrogenase E1 component subunit alpha: pdhA (EFP84_00820); pyruvate dehydrogenase E1 component subunit beta: EFP84_00815.
(2) 2-(alpha-Hydroxyethyl)thiamine diphosphate + Enzyme N6-(lipoyl)lysine <=> [Dihydrolipoyllysine-residue acetyltransferase] S-acetyldihydrolipoyllysine + Thiamin diphosphate (R03270, EC 1.2.4.1). Catalysed by pyruvate dehydrogenase E1 component subunit alpha: pdhA; pyruvate dehydrogenase E1 component subunit beta: EFP84_00815.
(3) [Dihydrolipoyllysine-residue acetyltransferase] S-acetyldihydrolipoyllysine <=> Acetyl-CoA + Enzyme N6-(dihydrolipoyl)lysine. Acetyl-CoA + Enzyme N6-(dihydrolipoyl)lysine <=> CoA + [Dihydrolipoyllysine-residue acetyltransferase] S-acetyldihydrolipoyllysine (R02569, EC 2.3.1.12). Catalysed by pyruvate dehydrogenase E2 component (dihydrolipoyllysine-residue acetyltransferase): EFP84_00810.
  Alternative to steps 1-3: Pyruvate => Acetyl-CoA. Pyruvate + CoA + NAD+ <=> Acetyl-CoA + CO2 + NADH + H+ (R00209, EC 1.2.1.104). Catalysed by pyruvate dehydrogenase E1 component subunit alpha: pdhA; pyruvate dehydrogenase E1 component subunit beta: EFP84_00815; dihydrolipoyl dehydrogenase: lpdA (EFP84_16200), lpdA (EFP84_04070); pyruvate dehydrogenase E2 component (dihydrolipoyllysine-residue acetyltransferase): EFP84_00810.
(4) Enzyme N6-(dihydrolipoyl)lysine <=> Enzyme N6-(lipoyl)lysine. Enzyme N6-(dihydrolipoyl)lysine + NAD+ <=> Enzyme N6-(lipoyl)lysine + NADH + H+ (R07618, EC 1.8.1.4). Catalysed by dihydrolipoyl dehydrogenase: lpdA.

Further reactions
  (S)-Malate <=> Pyruvate + CO2. (S)-Malate + NADP+ <=> Pyruvate + CO2 + NADPH + H+ (R00216, EC 1.1.1.40). Catalysed by malate dehydrogenase (oxaloacetate-decarboxylating)(NADP+): EFP84_11695.
  Oxaloacetate <=> (S)-Malate. (S)-Malate + NAD+ <=> Oxaloacetate + NADH + H+ (R00342, EC 1.1.1.37). Catalysed by malate dehydrogenase: EFP84_01315.
  Phosphoenolpyruvate => Pyruvate. ATP + Pyruvate <=> ADP + Phosphoenolpyruvate (R00200, EC 2.7.1.40). Catalysed by pyruvate kinase: pyk (EFP84_16435), pyk (EFP84_19745).
  Acetyl phosphate => Acetate. Acetyl phosphate + H2O <=> Acetate + Orthophosphate (R00317, EC 3.6.1.7). Catalysed by acylphosphatase: EFP84_13130.
  Acetate <=> Acetyl adenylate. ATP + Acetate <=> Diphosphate + Acetyl adenylate (R00316, EC 6.2.1.1). Catalysed by acetyl-CoA synthetase: acs (EFP84_10460).
  Acetyl adenylate <=> Acetyl-CoA. Acetyl adenylate + CoA <=> AMP + Acetyl-CoA (R00236, EC 6.2.1.1). Catalysed by acetyl-CoA synthetase: acs.
  Acetyl-CoA => Acetoacetyl-CoA. 2 Acetyl-CoA <=> CoA + Acetoacetyl-CoA (R00238, EC 2.3.1.9). Catalysed by acetyl-CoA C-acetyltransferase: EFP84_09970, EFP84_06740, EFP84_14065.
  Acetyl-CoA => alpha-Isopropylmalate. alpha-Isopropylmalate + CoA <=> Acetyl-CoA + 3-Methyl-2-oxobutanoic acid + H2O (R01213, EC 2.3.3.13). Catalysed by 2-isopropylmalate synthase: EFP84_01580, EFP84_06700.
  Oxaloacetate <=> Phosphoenolpyruvate. ATP + Oxaloacetate <=> ADP + Phosphoenolpyruvate + CO2 (R00341, EC 4.1.1.49). Catalysed by phosphoenolpyruvate carboxykinase (ATP): pckA (EFP84_09870).
  Phosphoenolpyruvate => Pyruvate. Nucleoside triphosphate + Pyruvate <=> NDP + Phosphoenolpyruvate (R02320, EC 2.7.1.40). Catalysed by pyruvate kinase: pyk.
  (S)-Malate <=> Fumarate. (S)-Malate <=> Fumarate + H2O (R01082, EC 4.2.1.2). Catalysed by fumarate hydratase, class II: fumC (EFP84_11705).
  Acetaldehyde <=> Acetate. Acetaldehyde + NAD+ + H2O <=> Acetate + NADH + H+ (R00710, EC 1.2.1.3). Catalysed by aldehyde dehydrogenase (NAD+): EFP84_06865.
  (R)-S-Lactoylglutathione => (R)-Lactate. (R)-S-Lactoylglutathione + H2O <=> Glutathione + (R)-Lactate (R01736, EC 3.1.2.6). Catalysed by hydroxyacylglutathione hydrolase: EFP84_01205.
  (R)-S-Lactoylglutathione <=> Methylglyoxal. (R)-S-Lactoylglutathione <=> Glutathione + Methylglyoxal (R02530, EC 4.4.1.5). Catalysed by lactoylglutathione lyase: EFP84_08885, EFP84_06465, EFP84_17210.

Modules complete in this genome
  Pyruvate oxidation, pyruvate => acetyl-CoA (M00307)
